# Solute transport > carrier-mediated transport > IT superfamily > putative silicon efflux transporter (LSI2)

Organism: Durio zibethinus
Source: MapMan bin assignment (PLAZA 5.0)

Genes assigned to this bin (4):
- Duzib205G0168
- Duzib205G0318
- Duzib068G1285
- Duzib068G0167

Identifier: 24.2.7.2
Parent bin: Solute transport > carrier-mediated transport > IT superfamily
